Organism: Leifsonia shinshuensis. Proteins placed by automatic annotation (unreviewed entries).

Sub-pathway: L-serine from 3-phospho-D-glycerate
Step 1 of 3: phosphoglycerate dehydrogenase (EC 1.1.1.95); 2-oxoglutarate reductase (EC 1.1.1.399). Genes: HNR13_002768 (A0A853CYT1)
  (2R)-3-phosphoglycerate + NAD(+) = 3-phosphooxypyruvate + NADH + H(+) [RHEA:12641]
  (R)-2-hydroxyglutarate + NAD(+) = 2-oxoglutarate + NADH + H(+) [RHEA:49612]
Step 2 of 3: phosphoserine transaminase (EC 2.6.1.52). Genes: HNR13_001565 (A0A853CSD8)
  O-phospho-L-serine + 2-oxoglutarate = 3-phosphooxypyruvate + L-glutamate [RHEA:14329]
  4-(phosphooxy)-L-threonine + 2-oxoglutarate = (R)-3-hydroxy-2-oxo-4-phosphooxybutanoate + L-glutamate [RHEA:16573]
Step 3 of 3: phosphoserine phosphatase (EC 3.1.3.3). Genes: HNR13_002275 (A0A853CU82)
  O-phospho-D-serine + H2O = D-serine + phosphate [RHEA:24873]
  O-phospho-L-serine + H2O = L-serine + phosphate [RHEA:21208]

Pathway: L-serine biosynthesis (amino-acid biosynthesis) in Leifsonia shinshuensis.
